Folate Metabolism in Bradyrhizobium erythrophlei GAS478
Subsystem of EMBL GEMs Bradyrhizobium erythrophlei GAS478, a genome-scale metabolic model of Bradyrhizobium erythrophlei GAS478. It holds 12 reactions and 11 genes.
The model file names no subsystems; reactions are grouped by the subsystem or pathway that their identifiers have in BiGG, VMH, KEGG or MetaCyc, so a group may be only a fragment of its pathway.

reaction | equation | compartment | EC | gene rule | PMID
Glycolaldehyde dehydrogenase | Glycolaldehyde + H2O + NAD+ → Glycolate + 2 H+ + NADH | cytosol | 1.2.1.21 | WP_074273262.1 or WP_074274768.1 or WP_074278114.1 | -
2-amino-4-hydroxy-6-hydroxymethyldihydropteridine diphosphokinase | ATP + 2 Amino 4 hydroxy 6 hydroxymethyl 7 8 dihydropteridine → AMP + H+ + 2 Amino 4 hydroxy 6 hydroxymethyl 7 8 dihydropteridine diphosphate | cytosol | - | WP_074280860.1 | -
Dihydropteroate synthase | 4-Aminobenzoate + 2 Amino 4 hydroxy 6 hydroxymethyl 7 8 dihydropteridine diphosphate → Dihydropteroate + Diphosphate | cytosol | 2.5.1.15 | WP_074280860.1 or WP_074281461.1 | -
Methylenetetrahydrofolate dehydrogenase (NADP) | 5,10-Methylenetetrahydrofolate + NADP+ ⇌ 5,10-Methenyltetrahydrofolate + NADPH | cytosol | 1.5.1.5 | WP_074272010.1 | -
Methenyltetrahydrofolate cyclohydrolase | H2O + 5,10-Methenyltetrahydrofolate ⇌ 10-Formyltetrahydrofolate + H+ | cytosol | 3.5.4.9 | WP_074272010.1 | -
Formyltetrahydrofolate deformylase | 10-Formyltetrahydrofolate + H2O → Formate + H+ + 5,6,7,8-Tetrahydrofolate | cytosol | 3.5.1.10 | WP_074274568.1 | -
Tetrahydrofolate aminomethyltransferase | H2O + 5,10-Methenyltetrahydrofolate → 5-Formyltetrahydrofolate + H+ | cytosol | 2.1.2.10 | WP_074276261.1 | -
5 formethyltetrahydrofolate cyclo ligase | 5-Formyltetrahydrofolate + ATP → ADP + 5,10-Methenyltetrahydrofolate + Phosphate | cytosol | 6.3.3.2 | WP_074273144.1 | -
5,10-methylenetetrahydrofolate reductase (NADH) | 2 H+ + 5,10-Methylenetetrahydrofolate + NADH → 5-Methyltetrahydrofolate + NAD+ | cytosol | 1.5.1.20 | WP_074273045.1 | -
5,10-methylenetetrahydrofolate reductase (NADH) | H+ + 5,10-Methylenetetrahydrofolate + NADH → 5-Methyltetrahydrofolate + NAD+ | cytosol | 1.5.1.20 | WP_074273045.1 | -
Dihydrofolate reductase | 7,8-Dihydrofolate + NADP+ ⇌ NADPH + Folate | cytosol | - | - | -
Folate reductase | NADPH + Folate → 7,8-Dihydrofolate + NADP+ | cytosol | 1.5.1.3 | WP_074274071.1 | -

Genes: WP_074280860.1, WP_074281461.1, WP_074274071.1, WP_074273144.1, WP_074274568.1, WP_074273262.1, WP_074274768.1, WP_074278114.1, WP_074272010.1, WP_074273045.1, WP_074276261.1